Ureaplasma parvum serovar 3 str. ATCC 700970

Carbohydrate-active enzymes of this genome, by CAZy family (locus or protein name [GenBank protein]).
Taxonomy ID: 273119
Lineage: cellular organisms; Bacteria; Bacillati; Mycoplasmatota; Mycoplasmoidales; Mycoplasmoidaceae; Ureaplasma; Ureaplasma parvum; Ureaplasma parvum serovar 3
GlycosylTransferases (GT) in 1 proteins

GT2 (1): EpsG [AAF30915.1]